Base excision repair - Mycobacterium senriense
KEGG pathway mser03410
Organism: Mycobacterium senriense (Prokaryotes > Bacteria > Actinomycetota > Mycobacterium)
Genes are placed on KEGG's reference pathway by orthology. The organism may not use every step.
Only part of this genome's gene assignments is listed here.
Class: Genetic Information Processing > Replication and repair

Base excision repair (BER) is the predominant DNA damage repair pathway for the processing of small base lesions, derived from oxidation and alkylation damages. BER is normally defined as DNA repair initiated by lesion-specific DNA glycosylases and completed by either of the two sub-pathways: short-patch BER where only one nucleotide is replaced and long-patch BER where 2-13 nucleotides are replaced. Each sub-pathway of BER relies on the formation of protein complexes that assemble at the site of the DNA lesion and facilitate repair in a coordinated fashion. This process of complex formation appears to provide an increase in specificity and efficiency to the BER pathway, thereby facilitating the maintenance of genome integrity by preventing the accumulation of highly toxic repair intermediates.

Genes
xthA (MTY59_09610): exodeoxyribonuclease III [K01142; EC 3.1.11.2]
ligA (MTY59_00060): DNA ligase (NAD+) [K01972; EC 6.5.1.2]
MTY59_46950: DNA polymerase I [K02335; EC 2.7.7.7]
mutY (MTY59_23780): A/G-specific adenine glycosylase [K03575; EC 3.2.2.31]
ung (MTY59_54220): uracil-DNA glycosylase [K03648; EC 3.2.2.27]
nei2 (MTY59_04710): endonuclease VIII [K05522; EC 3.2.2.-, 4.2.99.18]
nei1 (MTY59_34590): endonuclease VIII [K05522; EC 3.2.2.-, 4.2.99.18]
MTY59_28700: putative formamidopyrimidine-DNA glycosylase [K10563; EC 3.2.2.23, 4.2.99.18]
nth (MTY59_23090): endonuclease III [K10773; EC 3.2.2.-, 4.2.99.18]
alkA (MTY59_32890): AraC family transcriptional regulator, regulatory protein of adaptative response / DNA-3-methyladenine glycosylase II [K13529; EC 3.2.2.21]
